Cell division > meiotic recombination > DNA strand exchange > HOP2-MND1 presynaptic filament stabilization complex
Chenopodium quinoa, MapMan bin assignment (MapMan store resource 546)

Identifier: 13.3.4.5
Parent bin: Cell division > meiotic recombination > DNA strand exchange
Child terms with annotated genes: Cell division > meiotic recombination > DNA strand exchange > HOP2-MND1 presynaptic filament stabilization complex > component MND1 (2); Cell division > meiotic recombination > DNA strand exchange > HOP2-MND1 presynaptic filament stabilization complex > component HOP2 (2)

Cell division > meiotic recombination > DNA strand exchange > HOP2-MND1 presynaptic filament stabilization complex > component MND1 (2):
- aur62010457-ra
- aur62030454-ra

Cell division > meiotic recombination > DNA strand exchange > HOP2-MND1 presynaptic filament stabilization complex > component HOP2 (2):
- aur62002894-ra
- aur62035251-ra
